Pathway: Pentose phosphate pathway - Thiomicrorhabdus sediminis
KEGG pathway thig00030
Organism: Thiomicrorhabdus sediminis (Prokaryotes > Bacteria > other Gammaproteobacteria > Thiomicrorhabdus)
Derived from the reference map by orthology, which does not show that the pathway is active here.
Class: Metabolism > Carbohydrate metabolism

## Pentose phosphate pathway (Pentose phosphate cycle) (module M00004, partly present)
Step 1: beta-D-Glucose 6-phosphate => D-Glucono-1,5-lactone 6-phosphate. Reaction R02736 or R10907. No gene is listed for this step.
Step 2: D-Glucono-1,5-lactone 6-phosphate => 6-Phospho-D-gluconate. D-Glucono-1,5-lactone 6-phosphate + H2O <=> 6-Phospho-D-gluconate (R02035, EC 3.1.1.31). Catalysed by 6-phosphogluconolactonase: pgl (FE785_10415).
Step 3: 6-Phospho-D-gluconate => D-Ribulose 5-phosphate. 6-Phospho-D-gluconate + NADP+ <=> D-Ribulose 5-phosphate + CO2 + NADPH + H+ (R01528, EC 1.1.1.44). Catalysed by 6-phosphogluconate dehydrogenase: gnd (FE785_10425). Alternatively: 6-Phospho-D-gluconate + NAD+ <=> D-Ribulose 5-phosphate + CO2 + NADH + H+ (R10221, EC 1.1.1.343). Catalysed by 6-phosphogluconate dehydrogenase: gnd.
Step 4: D-Ribulose 5-phosphate <=> D-Xylulose 5-phosphate (R01529, EC 5.1.3.1). Catalysed by ribulose-phosphate 3-epimerase: FE785_01375.
Step 5: From the product of step 3: D-Ribulose 5-phosphate <=> D-Ribose 5-phosphate. D-Ribose 5-phosphate <=> D-Ribulose 5-phosphate (R01056, EC 5.3.1.6). Catalysed by ribose 5-phosphate isomerase A: rpiA (FE785_03780).
Step 6: D-Ribose 5-phosphate + D-Xylulose 5-phosphate <=> Sedoheptulose 7-phosphate + D-Glyceraldehyde 3-phosphate. Sedoheptulose 7-phosphate + D-Glyceraldehyde 3-phosphate <=> D-Ribose 5-phosphate + D-Xylulose 5-phosphate (R01641, EC 2.2.1.1). Catalysed by transketolase: tkt (FE785_01260).
Step 7: Sedoheptulose 7-phosphate + D-Glyceraldehyde 3-phosphate <=> D-Erythrose 4-phosphate + D-Fructose 6-phosphate. Reaction R08575. No gene is listed for this step.
Step 8: D-Erythrose 4-phosphate + D-Xylulose 5-phosphate <=> D-Fructose 6-phosphate + D-Glyceraldehyde 3-phosphate. D-Fructose 6-phosphate + D-Glyceraldehyde 3-phosphate <=> D-Erythrose 4-phosphate + D-Xylulose 5-phosphate (R01067, EC 2.2.1.1). Catalysed by transketolase: tkt.
Step 9: D-Fructose 6-phosphate <=> alpha-D-Glucose 6-phosphate. alpha-D-Glucose 6-phosphate <=> D-Fructose 6-phosphate (R13199, EC 5.3.1.9). Catalysed by glucose-6-phosphate isomerase: FE785_02510.
Step 10: alpha-D-Glucose 6-phosphate <=> beta-D-Glucose 6-phosphate (R02739, EC 5.3.1.9). Catalysed by glucose-6-phosphate isomerase: FE785_02510.

## Formaldehyde assimilation, ribulose monophosphate pathway (module M00345, partly present)
Step 1: D-Ribulose 5-phosphate + Formaldehyde <=> D-arabino-Hex-3-ulose 6-phosphate. Reaction R05338. No gene is listed for this step.
Step 2: D-arabino-Hex-3-ulose 6-phosphate <=> D-Fructose 6-phosphate. Reaction R05339. No gene is listed for this step.
Step 3: D-Fructose 6-phosphate => D-Fructose 1,6-bisphosphate. ATP + D-Fructose 6-phosphate <=> ADP + D-Fructose 1,6-bisphosphate (R00756, EC 2.7.1.11). Catalysed by ATP-dependent phosphofructokinase / diphosphate-dependent phosphofructokinase: FE785_03730.
Step 4: D-Fructose 1,6-bisphosphate <=> D-Glyceraldehyde 3-phosphate. D-Fructose 1,6-bisphosphate <=> Glycerone phosphate + D-Glyceraldehyde 3-phosphate (R01068, EC 4.1.2.13). Catalysed by fructose-bisphosphate aldolase, class II: FE785_01280.

## Further reactions
- D-Ribose 5-phosphate <=> 5-Phospho-alpha-D-ribose 1-diphosphate. ATP + D-Ribose 5-phosphate <=> AMP + 5-Phospho-alpha-D-ribose 1-diphosphate (R01049, EC 2.7.6.1). Catalysed by ribose-phosphate pyrophosphokinase: FE785_02055.
- D-Fructose 6-phosphate <=> D-Fructose 1,6-bisphosphate. Diphosphate + D-Fructose 6-phosphate <=> Orthophosphate + D-Fructose 1,6-bisphosphate (R00764, EC 2.7.1.90). Catalysed by ATP-dependent phosphofructokinase / diphosphate-dependent phosphofructokinase: FE785_03730.
- D-Fructose 1,6-bisphosphate => D-Fructose 6-phosphate. D-Fructose 1,6-bisphosphate + H2O <=> D-Fructose 6-phosphate + Orthophosphate (R00762, EC 3.1.3.11). Catalysed by fructose-1,6-bisphosphatase I: FE785_07630.
- alpha-D-Glucose 6-phosphate <=> beta-D-Fructose 6-phosphate (R02740, EC 5.3.1.9). Catalysed by glucose-6-phosphate isomerase: FE785_02510.
- alpha-D-Ribose 1-phosphate <=> D-Ribose 5-phosphate (R01057, EC 5.4.2.2). Catalysed by phosphoglucomutase: FE785_10100; phosphomannomutase / phosphoglucomutase: FE785_02500.
- beta-D-Glucose <=> D-Glucono-1,5-lactone. beta-D-Glucose + NAD+ <=> D-Glucono-1,5-lactone + NADH + H+ (R01520, EC 1.1.1.47). Catalysed by glucose 1-dehydrogenase: FE785_08315.
- beta-D-Glucose <=> D-Glucono-1,5-lactone. beta-D-Glucose + NADP+ <=> D-Glucono-1,5-lactone + NADPH + H+ (R01521, EC 1.1.1.47). Catalysed by glucose 1-dehydrogenase: FE785_08315.

## Modules complete in this genome
- PRPP biosynthesis, ribose-5P => PRPP (M00005)
